# Cell wall organisation > cellulose > cellulose-hemicellulose network assembly > regulatory protein (KOBITO)

Organism: Allium sativum
Source: MapMan bin assignment (PLAZA 5.0)

Genes assigned to this bin (3):
- Asa3G03722
- Asa8G04895
- Asa3G03730

Identifier: 21.1.2.3
Parent bin: Cell wall organisation > cellulose > cellulose-hemicellulose network assembly
